NAD(+) biosynthesis in Flavobacterium bizetiae

Class: Cofactor biosynthesis. Proteins placed by automatic annotation (unreviewed entries).

Sub-pathway: iminoaspartate from L-aspartate (oxidase route)
Step 1 of 1: L-aspartate oxidase (EC 1.4.3.16). Genes: nadB (FLA105534_02629, A0A6J4GPN1)
  L-aspartate + O2 = iminosuccinate + H2O2 [RHEA:25876]

Sub-pathway: nicotinate D-ribonucleotide from nicotinate
Step 1 of 1: nicotinate phosphoribosyltransferase (EC 6.3.4.21). Genes: pncB2 (FLA105534_03817, A0A6J4GUM5)
  5-phospho-alpha-D-ribose 1-diphosphate + nicotinate + ATP + H2O = nicotinate beta-D-ribonucleotide + ADP + phosphate + diphosphate [RHEA:36163]

Sub-pathway: quinolinate from L-kynurenine
Step 1 of 3: kynurenine 3-monooxygenase (EC 1.14.13.9). Genes: kmo_2 (FLA105534_02900, A0A6J4GR34)
  L-kynurenine + NADPH + O2 + H(+) = 3-hydroxy-L-kynurenine + NADP(+) + H2O [RHEA:20545]
Step 2 of 3: kynureninase (EC 3.7.1.3). Genes: kynU (FLA105534_02889, A0A6J4GPC6)
  L-kynurenine + H2O = anthranilate + L-alanine + H(+) [RHEA:16813]
  3-hydroxy-L-kynurenine + H2O = 3-hydroxyanthranilate + L-alanine + H(+) [RHEA:25143]
Step 3 of 3: 3-hydroxyanthranilate 3,4-dioxygenase (EC 1.13.11.6). Genes: nbaC (FLA105534_00297, A0A6J4G8P8)
  3-hydroxyanthranilate + O2 = (2Z,4Z)-2-amino-3-carboxymuconate 6-semialdehyde [RHEA:17953]

Sub-pathway: quinolinate from iminoaspartate
Step 1 of 1: quinolinate synthase (EC 2.5.1.72). Genes: nadA (FLA105534_02630, A0A6J4GJS9)
  iminosuccinate + dihydroxyacetone phosphate = quinolinate + phosphate + 2 H2O + H(+) [RHEA:25888]

Sub-pathway: nicotinate D-ribonucleotide from quinolinate
Step 1 of 1: nicotinate-nucleotide diphosphorylase (carboxylating) (EC 2.4.2.19). Genes: nadC (FLA105534_04594, A0A6J4GVL0)
  nicotinate beta-D-ribonucleotide + CO2 + diphosphate = quinolinate + 5-phospho-alpha-D-ribose 1-diphosphate + 2 H(+) [RHEA:12733]

Sub-pathway: deamido-NAD(+) from nicotinate D-ribonucleotide
Step 1 of 1: nicotinate-nucleotide adenylyltransferase (EC 2.7.7.18). Genes: nadD (FLA105534_01882, A0A6J4GI08)
  nicotinate beta-D-ribonucleotide + ATP + H(+) = deamido-NAD(+) + diphosphate [RHEA:22860]

Sub-pathway: NAD(+) from deamido-NAD(+) (ammonia route)
Step 1 of 1: NAD(+) synthase (EC 6.3.1.5). Genes: nadE (FLA105534_03613, A0A6J4GV77)
  deamido-NAD(+) + NH4(+) + ATP = AMP + diphosphate + NAD(+) + H(+) [RHEA:21188]
